SATB1: predicted functional interactions
Reactome functional interaction network. Organism: Homo sapiens.

- SATB1 has a predicted functional interaction (classifier score) with BRMS1L (0.90), CHD3 (0.92), EP300 (0.89), H1-5 (0.89), KDM1A (0.92), MBD3 (0.89), MTA2 (0.92), PIAS3 (0.92), PIAS4 (0.92), RCOR1 (0.89), SATB2 (0.96), SETDB1 (0.89), SIN3A (0.91), SMARCA5 (0.91).